# Do013843.1 targets

Organism: Dichanthelium oligosanthes
Source: PlantRegMap
Method: promoter scan with the factor's binding motif, no further support

Genes with the motif in their promoter (761):
Do023270.1 Do010925.1 Do008190.1 Do022429.1 Do014443.1 Do013209.1 Do005128.1 Do002794.1 Do016310.1 Do005643.1 Do018364.1 Do012127.1 Do021193.1 Do021975.1 Do016333.1 Do018677.1 Do004128.1 Do016286.1 Do015903.1 Do014994.1 Do015792.1 Do017800.1 Do008080.1 Do014037.1 Do014070.1
Do020180.1 Do012431.1 Do004122.1 Do022496.1 Do029926.1 Do017941.1 Do005207.1 Do019624.1 Do002806.1 Do017225.1 Do005419.1 Do012336.1 Do008863.1 Do001075.1 Do011350.1 Do024917.1 Do003674.1 Do005694.1 Do021553.1 Do025924.1 Do015558.1 Do025304.1 Do003966.1 Do014571.1 Do008366.1
Do009707.1 Do023745.1 Do029401.1 Do001718.1 Do006855.1 Do029103.1 Do029539.1 Do026756.1 Do022587.1 Do004199.1 Do008414.1 Do027473.1 Do027754.1 Do005235.1 Do009880.1 Do018937.1 Do014372.1 Do004293.1 Do027320.1 Do012244.1 Do023147.1 Do002575.1 Do025557.1 Do000455.1 Do014162.1
Do020568.1 Do014585.1 Do024772.1 Do004607.1 Do020920.1 Do013468.1 Do022116.1 Do017675.1 Do016513.1 Do024376.1 Do019702.1 Do001258.1 Do007207.1 Do005702.1 Do022012.1 Do014520.1 Do026173.1 Do021443.1 Do000144.1 Do016553.1 Do019096.1 Do028560.1 Do019387.1 Do006282.1 Do025749.1
Do029765.1 Do013478.1 Do023195.1 Do005649.1 Do000863.1 Do014811.1 Do027078.1 Do025553.1 Do000868.1 Do024865.1 Do023309.1 Do010883.1 Do026265.1 Do004250.1 Do005749.1 Do009365.1 Do011220.1 Do029020.1 Do026855.1 Do013949.1 Do027442.1 Do027226.1 Do026071.1 Do003241.1 Do006583.1
Do005190.1 Do000929.1 Do011494.1 Do022944.1 Do013385.1 Do007381.1 Do015619.1 Do028502.1 Do005752.1 Do009169.1 Do000433.1 Do000943.1 Do001788.1 Do001741.1 Do014035.1 Do006770.1 Do018436.1 Do018831.1 Do027802.1 Do028336.1 Do008117.1 Do002828.1 Do020711.1 Do008502.1 Do024546.1
Do002092.1 Do019358.1 Do004349.1 Do011697.1 Do018567.1 Do023234.1 Do012368.1 Do005101.1 Do021124.1 Do017956.1 Do016172.1 Do024169.1 Do020349.1 Do004684.1 Do023898.1 Do008194.1 Do016860.1 Do013727.1 Do020046.1 Do008594.1 Do021260.1 Do017234.1 Do005638.1 Do024359.1 Do004136.1
Do006135.1 Do028860.1 Do018041.1 Do004406.1 Do022072.1 Do023483.1 Do000045.1 Do023765.1 Do025367.1 Do021432.1 Do000092.1 Do029233.1 Do010137.1 Do013651.1 Do014970.1 Do023129.1 Do021347.1 Do009744.1 Do028412.1 Do022128.1 Do014965.1 Do028455.1 Do016726.1 Do025504.1 Do024983.1
Do023793.1 Do001732.1 Do026929.1 Do015032.1 Do020157.1 Do007659.1 Do025139.1 Do008010.1 Do025464.1 Do003451.1 Do028837.1 Do016086.1 Do003316.1 Do012707.1 Do015945.1 Do009556.1 Do022936.1 Do028708.1 Do025465.1 Do012568.1 Do017106.1 Do025339.1 Do000792.1 Do009160.1 Do022528.1
Do011069.1 Do018464.1 Do004584.1 Do019195.1 Do005380.1 Do020557.1 Do009895.1 Do012920.1 Do001221.1 Do024584.1 Do029834.1 Do014331.1 Do007356.1 Do010097.1 Do009012.1 Do023886.1 Do021189.1 Do017100.1 Do006527.1 Do002441.1 Do006731.1 Do000181.1 Do018275.1 Do018270.1 Do024247.1
Do001000.1 Do028015.1 Do028719.1 Do023753.1 Do027086.1 Do003227.1 Do001410.1 Do010256.1 Do003016.1 Do020818.1 Do026477.1 Do011447.1 Do025648.1 Do013395.1 Do017216.1 Do028725.1 Do016798.1 Do011043.1 Do017019.1 Do017940.1 Do001917.1 Do012923.1 Do016260.1 Do028445.1 Do024395.1
Do006765.1 Do027462.1 Do026069.1 Do018604.1 Do020249.1 Do021477.1 Do008291.1 Do015968.1 Do005132.1 Do021397.1 Do002101.1 Do026193.1 Do026220.1 Do021950.1 Do012322.1 Do025251.1 Do014906.1 Do025144.1 Do017775.1 Do029019.1 Do017440.1 Do002439.1 Do002373.1 Do025671.1 Do025841.1
Do009107.1 Do008054.1 Do028390.1 Do008263.1 Do001369.1 Do029852.1 Do012414.1 Do017760.1 Do009282.1 Do012302.1 Do015580.1 Do025745.1 Do008337.1 Do015863.1 Do006322.1 Do002574.1 Do003051.1 Do007609.1 Do028775.1 Do028409.1 Do008340.1 Do015568.1 Do018837.1 Do026591.1 Do005168.1
Do023022.1 Do006315.1 Do009798.1 Do012527.1 Do022805.1 Do008386.1 Do027677.1 Do002412.1 Do028856.1 Do029762.1 Do030146.1 Do019764.1 Do010270.1 Do014431.1 Do017995.1 Do027211.1 Do004572.1 Do010026.1 Do028594.1 Do018693.1 Do002510.1 Do029728.1 Do013185.1 Do011584.1 Do028318.1
Do028613.1 Do029906.1 Do016243.1 Do006435.1 Do025291.1 Do017062.1 Do028639.1 Do016109.1 Do023958.1 Do019012.1 Do022087.1 Do015464.1 Do027983.1 Do026086.1 Do017916.1 Do026090.1 Do013549.1 Do016727.1 Do013622.1 Do006125.1 Do013315.1 Do000843.1 Do008290.1 Do004290.1 Do015321.1
Do017270.1 Do028147.1 Do008975.1 Do019641.1 Do021141.1 Do029058.1 Do010834.1 Do029373.1 Do025265.1 Do004533.1 Do025520.1 Do001143.1 Do029393.1 Do027816.1 Do013600.1 Do027077.1 Do016032.1 Do022961.1 Do018412.1 Do015498.1 Do029712.1 Do025302.1 Do003691.1 Do005401.1 Do012844.1
Do017512.1 Do026850.1 Do029279.1 Do004694.1 Do027116.1 Do023931.1 Do018718.1 Do000880.1 Do009584.1 Do000871.1 Do004433.1 Do019280.1 Do002864.1 Do005002.1 Do026240.1 Do030046.1 Do010616.1 Do028108.1 Do012724.1 Do013188.1 Do001091.1 Do028307.1 Do029060.1 Do002540.1 Do024241.1
Do024774.1 Do010484.1 Do015340.1 Do012407.1 Do026717.1 Do018245.1 Do006025.1 Do014371.1 Do001577.1 Do021896.1 Do016037.1 Do004832.1 Do016505.1 Do003901.1 Do007495.1 Do018666.1 Do028008.1 Do004335.1 Do022133.1 Do016115.1 Do028985.1 Do004731.1 Do020458.1 Do026877.1 Do004895.1
Do022126.1 Do004550.1 Do013926.1 Do014604.1 Do004164.1 Do013301.1 Do003526.1 Do011137.1 Do006776.1 Do023993.1 Do002535.1 Do002350.1 Do026684.1 Do029284.1 Do011002.1 Do022988.1 Do008882.1 Do009758.1 Do006867.1 Do008177.1 Do013910.1 Do016849.1 Do019755.1 Do005271.1 Do013103.1
Do007160.1 Do029032.1 Do012231.1 Do029784.1 Do022377.1 Do012331.1 Do006491.1 Do005240.1 Do009951.1 Do003758.1 Do026078.1 Do021279.1 Do014258.1 Do022271.1 Do009368.1 Do011461.1 Do009193.1 Do003750.1 Do025084.1 Do017008.1 Do011788.1 Do027800.1 Do005364.1 Do021396.1 Do021481.1
Do027114.1 Do009650.1 Do028001.1 Do021231.1 Do006115.1 Do024153.1 Do002740.1 Do014142.1 Do009965.1 Do016536.1 Do029758.1 Do006165.1 Do025776.1 Do015860.1 Do002797.1 Do004031.1 Do025387.1 Do025099.1 Do024918.1 Do016770.1 Do000292.1 Do019871.1 Do023530.1 Do016410.1 Do027025.1
Do027115.1 Do003126.1 Do022586.1 Do025812.1 Do000211.1 Do017910.1 Do018214.1 Do002203.1 Do010803.1 Do028992.1 Do029269.1 Do018644.1 Do025024.1 Do011058.1 Do014236.1 Do020314.1 Do018772.1 Do004327.1 Do025986.1 Do015288.1 Do000072.1 Do007417.1 Do019205.1 Do022972.1 Do000409.1
Do026438.1 Do003854.1 Do028464.1 Do024719.1 Do002376.1 Do014954.1 Do020256.1 Do023966.1 Do023913.1 Do006124.1 Do023505.1 Do021333.1 Do014558.1 Do012721.1 Do026155.1 Do005435.1 Do023874.1 Do011520.1 Do002520.1 Do004880.1 Do004263.1 Do027360.1 Do013039.1 Do026300.1 Do012050.1
Do028495.1 Do003106.1 Do028518.1 Do010746.1 Do023220.1 Do005185.1 Do026524.1 Do020854.1 Do019079.1 Do028381.1 Do022112.1 Do011857.1 Do001353.1 Do013771.1 Do004400.1 Do019613.1 Do008657.1 Do016826.1 Do018643.1 Do005844.1 Do011315.1 Do029050.1 Do001795.1 Do022255.1 Do002213.1
Do027406.1 Do012261.1 Do012286.1 Do004283.1 Do009729.1 Do017890.1 Do019500.1 Do017450.1 Do021578.1 Do025667.1 Do024009.1 Do025946.1 Do015655.1 Do028572.1 Do017605.1 Do012683.1 Do011718.1 Do017239.1 Do022870.1 Do026076.1 Do025122.1 Do010884.1 Do001385.1 Do012221.1 Do012265.1
Do029669.1 Do024887.1 Do022353.1 Do025906.1 Do017893.1 Do002494.1 Do008131.1 Do012767.1 Do027582.1 Do017162.1 Do023782.1 Do025143.1 Do005093.1 Do029615.1 Do017642.1 Do011988.1 Do000839.1 Do013314.1 Do002395.1 Do025772.1 Do013017.1 Do007813.1 Do029462.1 Do021931.1 Do023104.1
Do011975.1 Do015333.1 Do023492.1 Do024973.1 Do024263.1 Do005129.1 Do011120.1 Do008554.1 Do015800.1 Do017871.1 Do020021.1 Do029262.1 Do012912.1 Do014584.1 Do014426.1 Do029347.1 Do013422.1 Do003325.1 Do021956.1 Do014756.1 Do005055.1 Do017406.1 Do011298.1 Do026656.1 Do024308.1
Do000561.1 Do022845.1 Do018475.1 Do015266.1 Do012883.1 Do028821.1 Do014860.1 Do000741.1 Do014550.1 Do015595.1 Do021154.1 Do005985.1 Do016790.1 Do003913.1 Do025107.1 Do014981.1 Do028944.1 Do023764.1 Do001920.1 Do023596.1 Do012476.1 Do022465.1 Do018867.1 Do029381.1 Do015689.1
Do023359.1 Do006660.1 Do026988.1 Do027259.1 Do001543.1 Do010127.1 Do026989.1 Do015640.1 Do011981.1 Do027949.1 Do026646.1 Do016764.1 Do019692.1 Do006630.1 Do001728.1 Do025263.1 Do028822.1 Do026487.1 Do013854.1 Do026371.1 Do008116.1 Do010032.1 Do017148.1 Do015575.1 Do008277.1
Do004680.1 Do012535.1 Do029635.1 Do005118.1 Do026655.1 Do002245.1 Do001203.1 Do010436.1 Do021990.1 Do028583.1 Do009566.1 Do021679.1 Do007780.1 Do010027.1 Do028116.1 Do017967.1 Do012855.1 Do023049.1 Do004363.1 Do001146.1 Do029568.1 Do016678.1 Do028053.1 Do003192.1 Do009544.1
Do025063.1 Do001665.1 Do001517.1 Do001687.1 Do020576.1 Do017261.1 Do004305.1 Do009910.1 Do029092.1 Do019831.1 Do028394.1
